MapMan bin: Cell wall organisation > cellulose > cellulose modification > class-C endo-1,4-beta-glucanase
Species: Miscanthus sinensis
Database: MapMan bin assignment (PLAZA 5.0)
Identifier: 21.1.3.2
Parent bin: Cell wall organisation > cellulose > cellulose modification

Genes assigned to this bin (5):
- Misin05G019700
- Misin11G252600
- Misin12G273200
- Misin16G089100
- Misin17G093300
